RNA processing > organelle machinery > RNA modification > C-to-U RNA editing > PPR-type RNA editing factor activities > RNA editing factor (OTP87)
Aquilegia oxysepala, MapMan bin assignment (PLAZA 5.0)

Identifier: 16.11.3.3.4.28
Parent bin: RNA processing > organelle machinery > RNA modification > C-to-U RNA editing > PPR-type RNA editing factor activities

Genes assigned to this bin (1):
- Aqoxy3G03373
